Gut microbiome atlas model msp_1262: Reactions with no subsystem (part 2 of 2)
Organism: unclassified Clostridiales 2 (metagenomic species pangenome msp_1262)
347 reactions.

- H2O + trdox + Peptide-L-methionine <-> trdrd + Peptide-L-methionine (S)-S-oxide in the cytosol. peptide-L-methionine:thioredoxin-disulfide S-oxidoreductase (EC 1.8.4.11), no gene assigned.
- Ribonucleoside triphosphate + trdrd -> H2O + 2'-Deoxyribonucleoside triphosphate + trdox in the cytosol. 2'-Deoxyribonucleoside triphosphate:oxydized-thioredoxin (EC 1.17.4.2), no gene assigned.
- H2O + trdox + Peptide-L-methionine <-> trdrd + Peptide-L-methionine (R)-S-oxide in the cytosol. peptide-methionine:thioredoxin-disulfide S-oxidoreductase (EC 1.8.4.12), no gene assigned.
- cis-3-Chloro-2-propene-1-ol -> 2 H+ + cis-3-Chloroallyl aldehyde in the cytosol. rxn06889 (EC 1.1.1.1), no gene assigned.
- H2O + Formyl-L-methionyl peptide <-> Formate + H+ + Methionyl peptide in the cytosol. Formyl-L-methionyl peptide amidohydrolase (EC 3.5.1.88), no gene assigned.
- 2 H+ + O2- + Reduced rubredoxin <-> H2O2 + Oxidized rubredoxin in the cytosol. rubredoxin:superoxide oxidoreductase (EC 1.15.1.2), no gene assigned.
- H2O + Amide -> NH3 + Carboxylic acid in the cytosol. rxn07056 (EC 3.5.1.1, 3.5.1.2, 3.5.1.3, 3.5.1.4, 3.5.1.5, 3.5.1.6, 3.5.1.12, 3.5.1.19, 3.5.1.20, 3.5.1.29, 3.5.1.30, 3.5.1.35, 3.5.1.38, 3.5.1.42, 3.5.1.43, 3.5.1.44), no gene assigned.
- UDP-N-acetylglucosamine + beta-D-Mannosyl-R <-> UDP + 4-(N-Acetyl-beta-D-glucosaminyl)-beta-D-mannosyl-R in the cytosol. UDP-N-acetyl-D-glucosamine:beta-D-mannosyl-glycoprotein (EC 2.4.1.144), no gene assigned.
- 2 GTP <-> 2 PPi + cdiGMP in the cytosol. rxn07846 (EC 4.6.1.-), no gene assigned.
- NADPH + H+ + 3-oxo-cis-dodec-5-enoyl-[acyl-carrier protein] -> NADP + (R)-3-hydroxy-cis-dodec-5-enoyl-[acyl-carrier protein] in the cytosol. 3-oxoacyl-[acyl-carrier-protein] reductase (n-C12:1) (EC 1.1.1.100), no gene assigned.
- NADPH + H+ + 3-oxo-cis-myristol-7-eoyl-[acyl-carrier protein] -> NADP + (R)-3-hydroxy-cis-myristol-7-eoyl-[acyl-carrier protein] in the cytosol. 3-oxoacyl-[acyl-carrier-protein] reductase (n-C14:1) (EC 1.1.1.100), no gene assigned.
- NADPH + H+ + 3-oxo-cis-palm-9-eoyl-[acyl-carrier protein] -> NADP + (R)-3-hydroxy-cis-palm-9-eoyl-[acyl-carrier protein] in the cytosol. 3-oxoacyl-[acyl-carrier-protein] reductase (n-C16:1) (EC 1.1.1.100), no gene assigned.
- NADPH + H+ + 3-Oxooctadecanoyl-[acyl-carrier protein] -> NADP + R-3-Hydroxyoctadecanoyl-acyl-carrierprotein- in the cytosol. 3-oxoacyl-[acyl-carrier-protein] reductase (n-C18:0) (EC 1.1.1.100), no gene assigned.
- NADPH + H+ + 3-oxo-cis-vacc-11-enoyl-[acyl-carrier protein] -> NADP + (R)-3-hydroxy-cis-vacc-11-enoyl-[acyl-carrier protein] in the cytosol. 3-oxoacyl-[acyl-carrier-protein] reductase (n-C18:1) (EC 1.1.1.100), no gene assigned.
- NADPH + H+ + Acetoacetyl-ACP -> NADP + (R)-3-Hydroxyacyl-[acyl-carrier protein] in the cytosol. 3-oxoacyl-[acyl-carrier-protein] reductase (n-C4:0) (EC 1.1.1.100), no gene assigned.
- ATP + 1,2-Diacyl-sn-glycerol didodecanoyl -> ADP + 1,2-didodecanoyl-sn-glycerol 3-phosphate in the cytosol. diacylglycerol kinase (n-C12:0) (EC 2.7.1.107), no gene assigned.
- ATP + 1,2-Diacyl-sn-glycerol ditetradecanoyl -> ADP + 1,2-ditetradecanoyl-sn-glycerol 3-phosphate in the cytosol. diacylglycerol kinase (n-C14:0) (EC 2.7.1.107), no gene assigned.
- ATP + 1,2-Diacyl-sn-glycerol ditetradec-7-enoyl -> ADP + 1,2-ditetradec-7-enoyl-sn-glycerol 3-phosphate in the cytosol. diacylglycerol kinase (n-C14:1) (EC 2.7.1.107), no gene assigned.
- Tetradecenoyl-ACP + 1-tetradec-7-enoyl-sn-glycerol 3-phosphate <-> ACP + 1,2-ditetradec-7-enoyl-sn-glycerol 3-phosphate in the cytosol. 1-tetradec-7-enoyl-sn-glycerol 3-phosphate O-acyltransferase (n-C14:1) (EC 2.3.1.51), no gene assigned.
- Octadecenoyl-ACP + 1-octadec-11-enoyl-sn-glycerol 3-phosphate <-> ACP + 1,2-dioctadec-11-enoyl-sn-glycerol 3-phosphate in the cytosol. 1-octadec-7-enoyl-sn-glycerol 3-phosphate O-acyltransferase (n-C18:1) (EC 2.3.1.51), no gene assigned.
- Glycerol-3-phosphate + Tetradecenoyl-ACP <-> ACP + 1-tetradec-7-enoyl-sn-glycerol 3-phosphate in the cytosol. glycerol-3-phosphate acyltransferase (C14:1) (EC 2.3.1.15), no gene assigned.
- Glycerol-3-phosphate + Octadecenoyl-ACP <-> ACP + 1-octadec-11-enoyl-sn-glycerol 3-phosphate in the cytosol. glycerol-3-phosphate acyltransferase (C18:1) (EC 2.3.1.15), no gene assigned.
- H2O + 1-octadec-11-enoyl-sn-glycerol 3-phosphate -> H+ + Glycerol-3-phosphate + octadecenoate in the cytosol. Lysophospholipase L1 (2-acylglycerophosphotidate, n-C18:1) (periplasm) (EC 3.1.1.5), no gene assigned.
- Glycerol-3-phosphate + Dodecanoyl-ACP -> ACP + 1-dodecanoyl-sn-glycerol 3-phosphate in the cytosol. glycerol-3-phosphate acyltransferase (C12:0) (EC 2.3.1.15), no gene assigned.
- Dodecanoyl-ACP + 1-dodecanoyl-sn-glycerol 3-phosphate -> ACP + 1,2-didodecanoyl-sn-glycerol 3-phosphate in the cytosol. 1-tetradecanoyl-sn-glycerol 3-phosphate O-acyltransferase (n-C12:0) (EC 2.3.1.51), no gene assigned.
- H2O + 1-dodecanoyl-sn-glycerol 3-phosphate -> H+ + Glycerol-3-phosphate + ddca in the cytosol. Lysophospholipase L1 (2-acylglycerophosphotidate, n-C12:0) (periplasm) (EC 3.1.1.5), no gene assigned.
- Glycerol-3-phosphate + Myristoyl-ACP -> ACP + 1-tetradecanoyl-sn-glycerol 3-phosphate in the cytosol. glycerol-3-phosphate acyltransferase (C14:0) (EC 2.3.1.15), no gene assigned.
- Myristoyl-ACP + 1-tetradecanoyl-sn-glycerol 3-phosphate -> ACP + 1,2-ditetradecanoyl-sn-glycerol 3-phosphate in the cytosol. 1-tetradecanoyl-sn-glycerol 3-phosphate O-acyltransferase (n-C14:0) (EC 2.3.1.51), no gene assigned.
- H2O + 1-tetradecanoyl-sn-glycerol 3-phosphate -> H+ + Glycerol-3-phosphate + Myristic acid in the cytosol. Lysophospholipase L1 (2-acylglycerophosphotidate, n-C14:0) (periplasm) (EC 3.1.1.5), no gene assigned.
- Glycerol-3-phosphate + Palmitoyl-ACP -> ACP + 1-hexadecanoyl-sn-glycerol 3-phosphate in the cytosol. glycerol-3-phosphate acyltransferase (C16:0) (EC 2.3.1.15), no gene assigned.
- Palmitoyl-ACP + 1-hexadecanoyl-sn-glycerol 3-phosphate -> ACP + 1,2-dihexadecanoyl-sn-glycerol 3-phosphate in the cytosol. 1-hexadecanoyl-sn-glycerol 3-phosphate O-acyltransferase (n-C16:0) (EC 2.3.1.51), no gene assigned.
- H2O + 1-hexadecanoyl-sn-glycerol 3-phosphate -> H+ + Glycerol-3-phosphate + Palmitate in the cytosol. Lysophospholipase L1 (2-acylglycerophosphotidate, n-C16:0) (periplasm) (EC 3.1.1.5), no gene assigned.
- Glycerol-3-phosphate + Hexadecenoyl-ACP -> ACP + 1-hexadec-9-enoyl-sn-glycerol 3-phosphate in the cytosol. glycerol-3-phosphate acyltransferase (C16:1) (EC 2.3.1.15), no gene assigned.
- Hexadecenoyl-ACP + 1-hexadec-9-enoyl-sn-glycerol 3-phosphate -> ACP + 1,2-dihexadec-9-enoyl-sn-glycerol 3-phosphate in the cytosol. 1-hexadec-7-enoyl-sn-glycerol 3-phosphate O-acyltransferase (n-C16:1) (EC 2.3.1.51), no gene assigned.
- H2O + 1-hexadec-9-enoyl-sn-glycerol 3-phosphate -> H+ + Glycerol-3-phosphate + hexadecenoate in the cytosol. Lysophospholipase L1 (2-acylglycerophosphotidate, n-C16:1) (periplasm) (EC 3.1.1.5), no gene assigned.
- Glycerol-3-phosphate + Octadecanoyl-ACP -> ACP + 1-octadecanoyl-sn-glycerol 3-phosphate in the cytosol. glycerol-3-phosphate acyltransferase (C18:0) (EC 2.3.1.15), no gene assigned.
- Octadecanoyl-ACP + 1-octadecanoyl-sn-glycerol 3-phosphate -> ACP + 1,2-dioctadecanoyl-sn-glycerol 3-phosphate in the cytosol. 1-octadecanoyl-sn-glycerol 3-phosphate O-acyltransferase (n-C18:0) (EC 2.3.1.51), no gene assigned.
- H2O + 1-octadecanoyl-sn-glycerol 3-phosphate -> H+ + Glycerol-3-phosphate + ocdca in the cytosol. Lysophospholipase L1 (2-acylglycerophosphotidate, n-C18:0) (periplasm) (EC 3.1.1.5), no gene assigned.
- Glycerol-3-phosphate + Palmitoyl-CoA -> CoA + 1-hexadecanoyl-sn-glycerol 3-phosphate in the cytosol. palmitoyl-glycerol-3-phosphate O-acyltransferase (EC 2.3.1.15), no gene assigned.
- Palmitoyl-CoA + 1-hexadecanoyl-sn-glycerol 3-phosphate -> CoA + 1,2-dihexadecanoyl-sn-glycerol 3-phosphate in the cytosol. palmitoyl-1-acylglycerol-3-phosphate O-acyltransferase (EC 2.3.1.51), no gene assigned.
- Glycerol-3-phosphate + Myristoyl-CoA -> CoA + 1-tetradecanoyl-sn-glycerol 3-phosphate in the cytosol. myristoyl-glycerol-3-phosphate O-acyltransferase (EC 2.3.1.15), no gene assigned.
- Myristoyl-CoA + 1-tetradecanoyl-sn-glycerol 3-phosphate -> CoA + 1,2-ditetradecanoyl-sn-glycerol 3-phosphate in the cytosol. myristoyl-1-acylglycerol-3-phosphate O-acyltransferase (EC 2.3.1.51), no gene assigned.
- ATP + CoA + H+ + ocdca -> PPi + AMP + strcoa in the cytosol. fatty-acid-CoA ligase (octadecanoate transport via vectoral Co-A coupling) (EC 6.2.1.3), no gene assigned.
- strcoa + 1-octadecanoyl-sn-glycerol 3-phosphate -> CoA + 1,2-dioctadecanoyl-sn-glycerol 3-phosphate in the cytosol. stearoyl-1-acylglycerol-3-phosphate O-acyltransferase (EC 2.3.1.51), no gene assigned.
- ATP + CoA + H+ + hexadecenoate -> PPi + AMP + Hexadecenoyl-CoA in the cytosol. fatty-acid-CoA ligase (hexadecenoate transport via vectoral Co-A coupling) (EC 6.2.1.3), no gene assigned.
- ATP + CoA + H+ + ddca -> PPi + AMP + Lauroyl-CoA in the cytosol. fatty-acid-CoA ligase (dodecanoate transport via vectoral Co-A coupling) (EC 6.2.1.3), no gene assigned.
- ATP + CoA + H+ + octadecenoate -> PPi + AMP + Octadecenoyl-CoA in the cytosol. fatty-acid-CoA ligase (octadecenoate transport via vectoral Co-A coupling) (EC 6.2.1.3), no gene assigned.
- H2O + 1-tetradec-7-enoyl-sn-glycerol 3-phosphate -> H+ + Glycerol-3-phosphate + tetradecenoate in the cytosol. Lysophospholipase L1 (2-acylglycerophosphotidate, n-C14:1) (periplasm) (EC 3.1.1.5), no gene assigned.
- ATP + CoA + H+ + tetradecenoate -> PPi + AMP + Tetradecenoyl-CoA in the cytosol. fatty-acid-CoA ligase (tetradecenoate transport via vectoral Co-A coupling) (EC 6.2.1.3), no gene assigned.
- ATP + 1,2-Diacyl-sn-glycerol dihexadecanoyl -> ADP + 1,2-dihexadecanoyl-sn-glycerol 3-phosphate in the cytosol. diacylglycerol kinase (n-C16:0) (EC 2.7.1.107), no gene assigned.
- ATP + 1,2-Diacyl-sn-glycerol dihexadec-9-enoyl -> ADP + 1,2-dihexadec-9-enoyl-sn-glycerol 3-phosphate in the cytosol. diacylglycerol kinase (n-C16:1) (EC 2.7.1.107), no gene assigned.
- ATP + 1,2-Diacyl-sn-glycerol dioctadecanoyl -> ADP + 1,2-dioctadecanoyl-sn-glycerol 3-phosphate in the cytosol. diacylglycerol kinase (n-C18:0) (EC 2.7.1.107), no gene assigned.
- ATP + 1,2-Diacyl-sn-glycerol dioctadec-11-enoyl -> ADP + 1,2-dioctadec-11-enoyl-sn-glycerol 3-phosphate in the cytosol. diacylglycerol kinase (n-C18:1) (EC 2.7.1.107), no gene assigned.
- NADH + H+ + trans-3-cis-5-dodecenoyl-[acyl-carrier protein] -> NAD + cis-dodec-5-enoyl-[acyl-carrier protein] in the cytosol. enoyl-[acyl-carrier-protein] reductase (NADH) (n-C12:1) (EC 1.3.1.9), no gene assigned.
- NADPH + H+ + trans-3-cis-5-dodecenoyl-[acyl-carrier protein] -> NADP + cis-dodec-5-enoyl-[acyl-carrier protein] in the cytosol. enoyl-[acyl-carrier-protein] reductase (NADPH) (n-C12:1) (EC 1.3.1.10), no gene assigned.
- NADH + H+ + trans-3-cis-7-myristoleoyl-[acyl-carrier protein] -> NAD + Tetradecenoyl-ACP in the cytosol. enoyl-[acyl-carrier-protein] reductase (NADH) (n-C14:1) (EC 1.3.1.9), no gene assigned.
- NADPH + H+ + trans-3-cis-7-myristoleoyl-[acyl-carrier protein] -> NADP + Tetradecenoyl-ACP in the cytosol. enoyl-[acyl-carrier-protein] reductase (NADPH) (n-C14:1) (EC 1.3.1.10), no gene assigned.
- NADH + H+ + trans-3-cis-9-palmitoleoyl-[acyl-carrier protein] -> NAD + Hexadecenoyl-ACP in the cytosol. enoyl-[acyl-carrier-protein] reductase (NADH) (n-C16:1) (EC 1.3.1.9), no gene assigned.
- NADPH + H+ + trans-3-cis-9-palmitoleoyl-[acyl-carrier protein] -> NADP + Hexadecenoyl-ACP in the cytosol. enoyl-[acyl-carrier-protein] reductase (NADPH) (n-C16:1) (EC 1.3.1.10), no gene assigned.
- NADH + H+ + trans-octadec-2-enoyl-[acyl-carrier protein] -> NAD + Octadecanoyl-ACP in the cytosol. enoyl-[acyl-carrier-protein] reductase (NADH) (n-C18:0) (EC 1.3.1.9), no gene assigned.
- NADPH + H+ + trans-octadec-2-enoyl-[acyl-carrier protein] -> NADP + Octadecanoyl-ACP in the cytosol. enoyl-[acyl-carrier-protein] reductase (NADPH) (n-C18:0) (EC 1.3.1.10), no gene assigned.
- NADH + H+ + trans-3-cis-11-vacceoyl-[acyl-carrier protein] -> NAD + Octadecenoyl-ACP in the cytosol. enoyl-[acyl-carrier-protein] reductase (NADH) (n-C18:1) (EC 1.3.1.9), no gene assigned.
- NADPH + H+ + trans-3-cis-11-vacceoyl-[acyl-carrier protein] -> NADP + Octadecenoyl-ACP in the cytosol. enoyl-[acyl-carrier-protein] reductase (NADPH) (n-C18:1) (EC 1.3.1.10), no gene assigned.
- H2O + (2E)-Octadecenoyl-CoA -> (S)-3-Hydroxyoctadecanoyl-CoA in the cytosol. 3-hydroxyacyl-CoA dehydratase (3-hydroxyoctadecanoyl-CoA) (EC 4.2.1.17), no gene assigned.
- ATP + CoA + H+ + Decanoate -> PPi + AMP + Decanoyl-CoA in the cytosol. fatty-acid-CoA ligase (decanoate transport via vectoral Co-A coupling) (EC 6.2.1.3), no gene assigned.
- ATP + CoA + H+ + Hexanoate -> PPi + AMP + Hexanoyl-CoA in the cytosol. fatty-acid-CoA ligase (hexanoate transport via vectoral Co-A coupling) (EC 6.2.1.3), no gene assigned.
- ATP + CoA + H+ + octanoate -> PPi + AMP + Octanoyl-CoA in the cytosol. fatty-acid-CoA ligase (octanoate transport via vectoral Co-A coupling) (EC 6.2.1.3), no gene assigned.
- H2O + 1-Acyl-sn-glycero-3-phosphoethanolamine dodecanoyl -> H+ + Glycerophosphoethanolamine + ddca in the cytosol. Lysophospholipase L1 (2-acylglycerophosphoethanolamine, n-C12:0) (periplasm) (EC 3.1.1.5), no gene assigned.
- H2O + 1-Acyl-sn-glycero-3-phosphoethanolamine tetradecanoyl -> H+ + Glycerophosphoethanolamine + Myristic acid in the cytosol. Lysophospholipase L1 (2-acylglycerophosphoethanolamine, n-C14:0) (periplasm) (EC 3.1.1.5), no gene assigned.
- H2O + 1-Acyl-sn-glycero-3-phosphoethanolamine tetradec-7-enoyl -> H+ + Glycerophosphoethanolamine + tetradecenoate in the cytosol. Lysophospholipase L1 (2-acylglycerophosphoethanolamine, n-C14:1) (periplasm) (EC 3.1.1.5), no gene assigned.
- H2O + 1-Acyl-sn-glycero-3-phosphoethanolamine hexadecanoyl -> H+ + Palmitate + Glycerophosphoethanolamine in the cytosol. Lysophospholipase L1 (2-acylglycerophosphoethanolamine, n-C16:0) (periplasm) (EC 3.1.1.5), no gene assigned.
- H2O + 1-Acyl-sn-glycero-3-phosphoethanolamine hexadec-9-enoyl -> H+ + Glycerophosphoethanolamine + hexadecenoate in the cytosol. Lysophospholipase L1 (2-acylglycerophosphoethanolamine, n-C16:1) (periplasm) (EC 3.1.1.5), no gene assigned.
- H2O + H+ + L-2-Lysophosphatidylethanolamine -> Glycerophosphoethanolamine + ocdca in the cytosol. Lysophospholipase L1 (2-acylglycerophosphoethanolamine, n-C18:0) (periplasm) (EC 3.1.1.5), no gene assigned.
- H2O + L-2-Lysophosphatidylethanolamine -> H+ + Glycerophosphoethanolamine + octadecenoate in the cytosol. Lysophospholipase L1 (2-acylglycerophosphoethanolamine, n-C18:1) (periplasm) (EC 3.1.1.5), no gene assigned.
- H2O + 1-Acyl-sn-glycero-3-phosphoglycerol dodecanoyl -> H+ + ddca + Glycerophosphoglycerol in the cytosol. Lysophospholipase L1 (2-acylglycerophosphoglycerol, n-C12:0) (periplasm) (EC 3.1.1.5), no gene assigned.
- H2O + 1-Acyl-sn-glycero-3-phosphoglycerol tetradecanoyl -> H+ + Glycerophosphoglycerol + Myristic acid in the cytosol. Lysophospholipase L1 (2-acylglycerophosphoglycerol, n-C14:0) (periplasm) (EC 3.1.1.5), no gene assigned.
- H2O + 1-Acyl-sn-glycero-3-phosphoglycerol tetradec-7-enoyl -> H+ + Glycerophosphoglycerol + tetradecenoate in the cytosol. Lysophospholipase L1 (2-acylglycerophosphoglycerol, n-C14:1) (periplasm) (EC 3.1.1.5), no gene assigned.
- H2O + 1-Acyl-sn-glycero-3-phosphoglycerol hexadecanoyl -> H+ + Palmitate + Glycerophosphoglycerol in the cytosol. Lysophospholipase L1 (2-acylglycerophosphoglycerol, n-C16:0) (periplasm) (EC 3.1.1.5), no gene assigned.
- H2O + 1-Acyl-sn-glycero-3-phosphoglycerol hexadec-9-enoyl -> H+ + Glycerophosphoglycerol + hexadecenoate in the cytosol. Lysophospholipase L1 (2-acylglycerophosphoglycerol, n-C16:1) (periplasm) (EC 3.1.1.5), no gene assigned.
- H2O + 1-Acyl-sn-glycero-3-phosphoglycerol octadecanoyl -> H+ + ocdca + Glycerophosphoglycerol in the cytosol. Lysophospholipase L1 (2-acylglycerophosphoglycerol, n-C18:0) (periplasm) (EC 3.1.1.5), no gene assigned.
- H2O + 1-Acyl-sn-glycero-3-phosphoglycerol octadec-11-enoyl -> H+ + Glycerophosphoglycerol + octadecenoate in the cytosol. Lysophospholipase L1 (2-acylglycerophosphoglycerol, n-C18:1) (periplasm) (EC 3.1.1.5), no gene assigned.
- H2O + 2-dodecanoyl-sn-glycerol 3-phosphate -> H+ + Glycerol-3-phosphate + ddca in the cytosol. Lysophospholipase L2 (2-acylglycerophosphotidate, n-C12:0) (EC 3.1.1.5), no gene assigned.
- H2O + 2-tetradecanoyl-sn-glycerol 3-phosphate -> H+ + Glycerol-3-phosphate + Myristic acid in the cytosol. Lysophospholipase L2 (2-acylglycerophosphotidate, n-C14:0) (EC 3.1.1.5), no gene assigned.
- H2O + 2-tetradec-7-enoyl-sn-glycerol 3-phosphate -> H+ + Glycerol-3-phosphate + tetradecenoate in the cytosol. Lysophospholipase L2 (2-acylglycerophosphotidate, n-C14:1) (EC 3.1.1.5), no gene assigned.
- H2O + 2-hexadecanoyl-sn-glycerol 3-phosphate -> H+ + Glycerol-3-phosphate + Palmitate in the cytosol. Lysophospholipase L2 (2-acylglycerophosphotidate, n-C16:0) (EC 3.1.1.5), no gene assigned.
- H2O + 2-hexadec-9-enoyl-sn-glycerol 3-phosphate -> H+ + Glycerol-3-phosphate + hexadecenoate in the cytosol. Lysophospholipase L2 (2-acylglycerophosphotidate, n-C16:1) (EC 3.1.1.5), no gene assigned.
- H2O + 2-octadecanoyl-sn-glycerol 3-phosphate -> H+ + Glycerol-3-phosphate + ocdca in the cytosol. Lysophospholipase L2 (2-acylglycerophosphotidate, n-C18:0) (EC 3.1.1.5), no gene assigned.
- H2O + 2-octadec-11-enoyl-sn-glycerol 3-phosphate -> H+ + Glycerol-3-phosphate + octadecenoate in the cytosol. Lysophospholipase L2 (2-acylglycerophosphotidate, n-C18:1) (EC 3.1.1.5), no gene assigned.
- H2O + 2-Acyl-sn-glycero-3-phosphoethanolamine dodecanoyl -> H+ + Glycerophosphoethanolamine + ddca in the cytosol. Lysophospholipase L2 (2-acylglycerophosphoethanolamine, n-C12:0) (EC 3.1.1.5), no gene assigned.
- H2O + 2-Acyl-sn-glycero-3-phosphoethanolamine tetradecanoyl -> H+ + Glycerophosphoethanolamine + Myristic acid in the cytosol. Lysophospholipase L2 (2-acylglycerophosphoethanolamine, n-C14:0) (EC 3.1.1.5), no gene assigned.
- H2O + 2-Acyl-sn-glycero-3-phosphoethanolamine tetradec-7-enoyl -> H+ + Glycerophosphoethanolamine + tetradecenoate in the cytosol. Lysophospholipase L2 (2-acylglycerophosphoethanolamine, n-C14:1) (EC 3.1.1.5), no gene assigned.
- H2O + 2-Acyl-sn-glycero-3-phosphoethanolamine (n-C16:0) -> H+ + Palmitate + Glycerophosphoethanolamine in the cytosol. Lysophospholipase L2 (2-acylglycerophosphoethanolamine, n-C16:0) (EC 3.1.1.5), no gene assigned.
- H2O + 2-Acyl-sn-glycero-3-phosphoethanolamine hexadec-9-enoyl -> H+ + Glycerophosphoethanolamine + hexadecenoate in the cytosol. Lysophospholipase L2 (2-acylglycerophosphoethanolamine, n-C16:1) (EC 3.1.1.5), no gene assigned.
- H2O + 2-Acyl-sn-glycero-3-phosphoethanolamine (n-C18:0) -> H+ + Glycerophosphoethanolamine + ocdca in the cytosol. Lysophospholipase L2 (2-acylglycerophosphoethanolamine, n-C18:0) (EC 3.1.1.5), no gene assigned.
- H2O + 2-Acyl-sn-glycero-3-phosphoethanolamine octadec-11-enoyl -> H+ + Glycerophosphoethanolamine + octadecenoate in the cytosol. Lysophospholipase L2 (2-acylglycerophosphoethanolamine, n-C18:1) (EC 3.1.1.5), no gene assigned.
- H2O + 2-Acyl-sn-glycero-3-phosphoglycerol dodecanoyl -> H+ + ddca + Glycerophosphoglycerol in the cytosol. Lysophospholipase L2 (2-acylglycerophosphoglycerol, n-C12:0) (EC 3.1.1.5), no gene assigned.
- H2O + 2-Acyl-sn-glycero-3-phosphoglycerol tetradecanoyl -> H+ + Glycerophosphoglycerol + Myristic acid in the cytosol. Lysophospholipase L2 (2-acylglycerophosphoglycerol, n-C14:0) (EC 3.1.1.5), no gene assigned.
- H2O + 2-Acyl-sn-glycero-3-phosphoglycerol tetradec-7-enoyl -> H+ + Glycerophosphoglycerol + tetradecenoate in the cytosol. Lysophospholipase L2 (2-acylglycerophosphoglycerol, n-C14:1) (EC 3.1.1.5), no gene assigned.
- H2O + 2-Acyl-sn-glycero-3-phosphoglycerol hexadecanoyl -> H+ + Palmitate + Glycerophosphoglycerol in the cytosol. Lysophospholipase L2 (2-acylglycerophosphoglycerol, n-C16:0) (EC 3.1.1.5), no gene assigned.
- H2O + 2-Acyl-sn-glycero-3-phosphoglycerol hexadec-9-enoyl -> H+ + Glycerophosphoglycerol + hexadecenoate in the cytosol. Lysophospholipase L2 (2-acylglycerophosphoglycerol, n-C16:1) (EC 3.1.1.5), no gene assigned.
- H2O + 2-Acyl-sn-glycero-3-phosphoglycerol octadecanoyl -> H+ + ocdca + Glycerophosphoglycerol in the cytosol. Lysophospholipase L2 (2-acylglycerophosphoglycerol, n-C18:0) (EC 3.1.1.5), no gene assigned.
- H2O + 2-Acyl-sn-glycero-3-phosphoglycerol octadec-11-enoyl -> H+ + Glycerophosphoglycerol + octadecenoate in the cytosol. Lysophospholipase L2 (2-acylglycerophosphoglycerol, n-C18:1) (EC 3.1.1.5), no gene assigned.
- ATP + L-Lysine + H+ + tRNA(Lys) -> PPi + AMP + L-Lysine-tRNA (Lys) in the cytosol. Lysyl-tRNA synthetase (EC 6.1.1.6), no gene assigned.
- H2O + two disacharide linked murein units, pentapeptide crosslinked tetrapeptide (A2pm->D-ala) (middle of chain) <-> Ala-Ala + two disacharide linked murein units, tripeptide crosslinked tetrapeptide (A2pm->D-ala) (middle of chain) in the cytosol. murein L,D-carboxypeptidase (murein5px4p) (periplasm) (EC 3.4.17.13), no gene assigned.
- H2O + two linked disacharide pentapeptide murein units (uncrosslinked, middle of chain) <-> Ala-Ala + two linked disacharide pentapeptide and tripeptide murein units (uncrosslinked, middle of chain) in the cytosol. murein L,D-carboxypeptidase (murein5p5p) (periplasm) (EC 3.4.17.13), no gene assigned.
- H2O + two disacharide linked murein units, pentapeptide corsslinked tripeptide (A2pm->A2pm) (middle of chain) <-> Ala-Ala + two disacharide linked murein units, tripeptide crosslinked tripeptide (A2pm->A2pm) (middle of chain) in the cytosol. murein L,D-carboxypeptidase (murein5px3p) (periplasm) (EC 3.4.17.13), no gene assigned.
- H2O + dIMP -> Phosphate + H+ + Deoxyinosine in the cytosol. 5'-nucleotidase (dIMP) (EC 3.1.3.5), no gene assigned.
- H2O + GTP -> H+ + Guanosine + Triphosphate in the cytosol. Nucleoside triphosphate tripolyhydrolase (EC 3.1.5.1), no gene assigned.
- H2O + UDP-N-acetylglucosamine -> UMP + N-Acetyl-D-glucosamine1-phosphate in the cytosol. UDP-N-acetyl-D-glucosamine pyrophosphohydrolase (periplasm) (EC 3.6.1.45), no gene assigned.
- H2O + UDP-galactose -> UMP + D-Galactose 1-phosphate in the cytosol. UDPgalactose pyrophosphohydrolase (EC 3.6.1.45), no gene assigned.
- H2O + UDPglucuronate -> UMP + D-Glucuronate 1-phosphate in the cytosol. UDP-D-glucuronate pyrophosphohydrolase (periplasm) (EC 3.6.1.45), no gene assigned.
- Amylose <-> Glycogen in the cytosol. 1,4-alpha-glucan branching enzyme (EC 2.4.1.18), no gene assigned.
- Phosphate + H+ + Glycogen <-> Glucose-1-phosphate + glycogen(n-1) in the cytosol. cpd00155 phosphorylase (EC 2.4.1.1), no gene assigned.
- Phosphate + H+ + branching glycogen <-> Glucose-1-phosphate + glycogen(n-1)branch in the cytosol. glycogen phosphorylase (EC 2.4.1.1), no gene assigned.
- UDP-glucose + glycogen(n-1) <-> UDP + Glycogen in the cytosol. glycogen synthase (UDPGlc) (EC 2.4.1.11), no gene assigned.
- Glycogen <-> branching glycogen in the cytosol. 1,4-alpha-glucan branching enzyme (glycogen -> bglycogen) (EC 2.4.1.18), no gene assigned.
- NADH + L-Glutamyl 5-phosphate <-> NAD + Phosphate + L-Glutamate5-semialdehyde in the cytosol. glutamate-5-semialdehyde dehydrogenase (EC 1.2.1.41), no gene assigned.
- ATP + CoA + H+ + hexacosanoate -> PPi + AMP + Hexacosanoyl-CoA in the cytosol. fatty-acid--CoA ligase (n-C26:0), peroxisomal (EC 6.2.1.3), no gene assigned.
- ATP + CoA + H+ + tetracosanoate -> PPi + AMP + Lignoceroyl-CoA in the cytosol. fatty-acid--CoA ligase (n-C24:0), peroxisomal (EC 6.2.1.3), no gene assigned.
- ATP + CoA + H+ + octadecynoate -> PPi + AMP + Octadecynoyl-CoA in the cytosol. fatty-acid--CoA ligase (octadecynoate) (EC 6.2.1.3), no gene assigned.
- H2O + trans-Hexacos-2-enoyl-CoA <-> (S)-3-Hydroxyhexacosyl-CoA in the cytosol. 3-hydroxyacyl-CoA dehydratase (3-hydroxyhexacosyl-CoA), peroxisomal (EC 4.2.1.17), no gene assigned.
- AIR -> Phosphate + Glycolaldehyde + Toxopyrimidine in the cytosol. 4-amino-5-hydroxymethyl-2-methylpyrimidine synthetase, no gene assigned.
- Starch <-> Dextrin in the cytosol. alpha-amylase (EC 3.2.1.1), no gene assigned.
- ATP + CoA + Fatty acid (Iso-C16:1) -> PPi + AMP + Iso-C16:1 CoA in the cytosol. fatty-acid--CoA ligase (Iso-C16:1) (EC 6.2.1.3), no gene assigned.
- ATP + CoA + Fatty acid (Anteiso-C17:1) -> PPi + AMP + Anteiso-C17:1 CoA in the cytosol. fatty-acid--CoA ligase (anteiso-C17:1) (EC 6.2.1.3), no gene assigned.
- ATP + CoA + Fatty acid (Iso-C17:1) -> PPi + AMP + Iso-C17:1 CoA in the cytosol. fatty-acid--CoA ligase (Iso-C17:1) (EC 6.2.1.3), no gene assigned.
- H2O + CMP + H+ -> NH3 + UMP in the cytosol. dCMP deaminase (CMP) (EC 3.5.4.12), no gene assigned.
- NAD + TTP -> NADP + dTDP in the cytosol. NAD kinase (dTTP) (EC 2.7.1.23), no gene assigned.
- 45 CDPglycerol + N-Acetyl-beta-D-mannosaminyl-1,4-N-acetyl-D- glucosaminyldiphosphoundecaprenol -> 45 CMP + Prenol-45n teichoic acid in the cytosol. CDP-glycerol:poly(glycerophosphate) glycerophosphotransferase (EC 2.7.8.12), no gene assigned.
- Prenol-45n teichoic acid + Peptidoglycan polymer (n-1 subunits) -> Undecaprenylphosphate + glycerol teichoic acid (n=45), linked, unsubstituted in the cytosol. Teichoic acid (unsubstituted) export (EC 3.6.3.40), no gene assigned.
- Prenol-45n teichoic acid-alanine substituted + Peptidoglycan polymer (n-1 subunits) -> Undecaprenylphosphate + glycerol teichoic acid (n=45), linked, D-ala substituted in the cytosol. Teichoic acid (D-alanine substituted) export (EC 3.6.3.40), no gene assigned.
- ATP + 1,2-Diisoheptadecanoyl-sn-glycerol -> ADP + 1,2-diisoheptadecanoyl-sn-glycerol 3-phosphate in the cytosol. isoheptadecanoyl-Diacylglycerol kinase (EC 2.7.1.107), no gene assigned.
- ATP + 1,2-Dianteisoheptadecanoyl-sn-glycerol -> ADP + 1,2-dianteisoheptadecanoyl-sn-glycerol 3-phosphate in the cytosol. anteisoheptadecanoyl-Diacylglycerol kinase (EC 2.7.1.107), no gene assigned.
- ATP + 1,2-Diisotetradecanoyl-sn-glycerol -> ADP + 1,2-diisotetradecanoyl-sn-glycerol 3-phosphate in the cytosol. isotetradecanoyl-Diacylglycerol kinase (EC 2.7.1.107), no gene assigned.
- ATP + 1,2-Diisopentadecanoyl-sn-glycerol -> ADP + 1,2-diisopentadecanoyl-sn-glycerol 3-phosphate in the cytosol. isopentadecanoyl-Diacylglycerol kinase (EC 2.7.1.107), no gene assigned.
- ATP + 1,2-Dianteisopentadecanoyl-sn-glycerol -> ADP + 1,2-dianteisopentadecanoyl-sn-glycerol 3-phosphate in the cytosol. anteisopentadecanoyl-Diacylglycerol kinase (EC 2.7.1.107), no gene assigned.
- ATP + 1,2-Diisohexadecanoyl-sn-glycerol -> ADP + 1,2-diisohexadecanoyl-sn-glycerol 3-phosphate in the cytosol. isohexadecanoyl-Diacylglycerol kinase (EC 2.7.1.107), no gene assigned.
- 24 CDPglycerol + Diglucosyl-1,2 dipalmitoylglycerol -> 24 CMP + Palmitoyllipoteichoic acid (n=24), linked, unsubstituted in the cytosol. palmitoyl-lipoteichoic acid synthesis (n=24), linked, unsubstituted (EC 2.7.8.12), no gene assigned.
- 24 CDPglycerol + Diglucosyl-1,2 dimyristoylglycerol -> 24 CMP + Myristoyllipoteichoic acid (n=24), linked, unsubstituted in the cytosol. myristoyl-lipoteichoic acid synthesis (n=24), linked, unsubstituted (EC 2.7.8.12), no gene assigned.
- 24 CDPglycerol + Diglucosyl-1,2 distearoylglycerol -> 24 CMP + Stearoyllipoteichoic acid (n=24), linked, unsubstituted in the cytosol. stearoyl-lipoteichoic acid synthesis (n=24), linked, unsubstituted (EC 2.7.8.12), no gene assigned.
- 24 CDPglycerol + Diglucosyl-1,2 diisoheptadecanoylglycerol -> 24 CMP + Isoheptadecanoyllipoteichoic acid (n=24), linked, unsubstituted in the cytosol. isoheptadecanoyl-lipoteichoic acid synthesis (n=24), linked, unsubstituted (EC 2.7.8.12), no gene assigned.
- 24 CDPglycerol + Diglucosyl-1,2 dianteisoheptadecanoylglycerol -> 24 CMP + Anteisoheptadecanoyllipoteichoic acid (n=24), linked, unsubstituted in the cytosol. anteisoheptadecanoyl-lipoteichoic acid synthesis (n=24), linked, unsubstituted (EC 2.7.8.12), no gene assigned.
- 24 CDPglycerol + Diglucosyl-1,2 diisotetradecanoylglycerol -> 24 CMP + Isotetradecanoyllipoteichoic acid (n=24), linked, unsubstituted in the cytosol. isotetradecanoyl-lipoteichoic acid synthesis (n=24), linked, unsubstituted (EC 2.7.8.12), no gene assigned.
- 24 CDPglycerol + Diglucosyl-1,2 diisopentadecanoylglycerol -> 24 CMP + Isopentadecanoyllipoteichoic acid (n=24), linked, unsubstituted in the cytosol. isopentadecanoyl-lipoteichoic acid synthesis (n=24), linked, unsubstituted (EC 2.7.8.12), no gene assigned.
- 24 CDPglycerol + Diglucosyl-1,2 dianteisopentadecanoylglycerol -> 24 CMP + Anteisopentadecanoyllipoteichoic acid (n=24), linked, unsubstituted in the cytosol. anteisopentadecanoyl-lipoteichoic acid synthesis (n=24), linked, unsubstituted (EC 2.7.8.12), no gene assigned.
- 24 CDPglycerol + Diglucosyl-1,2 diisohexadecanoylglycerol -> 24 CMP + Isohexadecanoyllipoteichoic acid (n=24), linked, unsubstituted in the cytosol. isohexadecanoyl-lipoteichoic acid synthesis (n=24), linked, unsubstituted (EC 2.7.8.12), no gene assigned.
- ATP + CoA + H+ + fa1 -> PPi + AMP + Iso-C14:0 CoA in the cytosol. fatty-acid--CoA ligase (Iso-C14:0) (EC 6.2.1.3), no gene assigned.
- ATP + CoA + H+ + fa4 -> PPi + AMP + Anteiso-C15:0 CoA in the cytosol. fatty-acid--CoA ligase (anteiso-C15:0) (EC 6.2.1.3), no gene assigned.
- ATP + CoA + H+ + fa3 -> PPi + AMP + Iso-C15:0 CoA in the cytosol. fatty-acid--CoA ligase (Iso-C15:0) (EC 6.2.1.3), no gene assigned.
- ATP + CoA + H+ + fa6 -> PPi + AMP + Iso-C16:0 CoA in the cytosol. fatty-acid--CoA ligase (Iso-C16:0) (EC 6.2.1.3), no gene assigned.
- ATP + CoA + H+ + fa12 -> PPi + AMP + Anteiso-C17:0 CoA in the cytosol. fatty-acid--CoA ligase (anteiso-C17:0) (EC 6.2.1.3), no gene assigned.
- ATP + CoA + H+ + fa11 -> PPi + AMP + Iso-C17:0 CoA in the cytosol. fatty-acid--CoA ligase (Iso-C17:0) (EC 6.2.1.3), no gene assigned.
- S-Adenosyl-L-methionine + tRNA guanine -> S-Adenosyl-homocysteine + H+ + tRNA containing N1-methylguanine in the cytosol. S-Adenosyl-L-methionine:tRNA (guanine-N1-)-methyltransferase (EC 2.1.1.31), no gene assigned.
- S-Adenosyl-L-methionine + tRNA guanine -> S-Adenosyl-homocysteine + tRNA containing N7-methylguanine in the cytosol. S-Adenosyl-L-methionine:tRNA (guanine-N7-)-methyltransferase (EC 2.1.1.33), no gene assigned.
- GDP-mannose + Glucomannan <-> GDP + Glucomannan longer by one mannose unit in the cytosol. GDPmannose:glucomannan 1,4-beta-D-mannosyltransferase (EC 2.4.1.32), no gene assigned.
- Fe2+ + Protoporphyrin <-> Heme + 2 H+ in the cytosol. ferrochelatase, no gene assigned.
- H2O + Crotonyl-CoA <-> 3-Hydroxybutyryl-CoA in the cytosol. 3-Hydroxybutyryl-CoA-hydratase, no gene assigned.
- NAD + 3-Hydroxybutyryl-CoA <-> NADH + H+ + Acetoacetyl-CoA in the cytosol. 3-Hydroxybutyryl-CoA-reductase, no gene assigned.
- 2 Undecaprenyl-diphospho-N-acetylmuramoyl--N-acetylglucosamine-L-ala-D-glu-meso-2-6-diaminopimeloyl-D-ala-D-ala -> 2 H+ + 2 Bactoprenyl diphosphate + two linked disacharide pentapeptide murein units (uncrosslinked, middle of chain) in the cytosol. Peptidoglycan subunit synthesis, no gene assigned.
- ATP + tRNA uridine + C15812 <-> PPi + AMP + C15811 + tRNA containing s2U in the cytosol. [enzyme]-S-sulfanylcysteine:tRNA-uridine sulfurtransferase(ATP-hydrolysing) (EC 2.8.1.4), no gene assigned.
- AMP + Cytochrome c3+ + Selenite -> 2 H+ + Cytochrome c2+ + Adenylylselenate in the cytosol. AMP,sulfite:(acceptor) oxidoreductase (EC 1.8.99.2), no gene assigned.
- 2 Cytochrome c2+ + Adenylylselenate -> AMP + 2 Cytochrome c3+ + Selenite in the cytosol. AMP,sulfite:(acceptor) oxidoreductase (EC 1.8.99.2), no gene assigned.
- ATP + Protein tyrosine -> ADP + Protein tyrosine phosphate in the cytosol. ATP:[protein]-L-tyrosine O-phosphotransferase (receptor-type) (EC 2.7.10.1, 2.7.10.2, 2.7.12.1, 2.7.12.2), no gene assigned.
- H2O + Protein tyrosine phosphate -> Phosphate + H+ + Protein tyrosine in the cytosol. Protein-tyrosine-phosphate phosphohydrolase (EC 3.1.3.48), no gene assigned.
- S-Adenosyl-L-methionine + Protein glutamate -> S-Adenosyl-homocysteine + Protein glutamate methyl ester in the cytosol. S-Adenosyl-L-methionine:protein-L-glutamate O-methyltransferase (EC 2.1.1.80), no gene assigned.
- H2O + Protein glutamate methyl ester <-> H+ + Methanol + Protein glutamate in the cytosol. Protein-L-glutamate-O4-methyl-ester acylhydrolase (EC 3.1.1.61), no gene assigned.
- Undecaprenyl-diphospho-N-acetylmuramoyl-(N-acetylglucosamine)-L-alanyl-D-glutaminyl-L-lysyl-D-alanyl-D-alanine + 5 Glycyl-tRNA(Gly) -> 5 H+ + Undecaprenyl-diphospho-N-acetylmuramoyl-(N-acetylglucosamine)-L- alanyl-D-glutaminyl-L-lysyl-(glycyl)5-D-alanyl-D-alanine + 5 tRNA(Gly) in the cytosol. L-Alanyl-tRNA:UDP-N-acetylmuramoyl-L-alanyl-D-glutamyl-L-lysyl-D- (EC 2.3.2.10), no gene assigned.
- 4 H+ + Undecaprenyl-diphospho-N-acetylmuramoyl-(N-acetylglucosamine)-L- alanyl-D-isoglutaminyl-L-lysyl-(glycyl)5-D-alanyl-D-alanine + 5 tRNA(Gly) -> Undecaprenyl-diphospho-N-acetylmuramoyl-(N-acetylglucosamine)-L-alanyl-D-isoglutaminyl-L-lysyl-D-alanyl-D-alanine + 5 Glycyl-tRNA(Gly) in the cytosol. L-Alanyl-tRNA:UDP-N-acetylmuramoyl-L-alanyl-D-glutamyl-L-lysyl-D- (EC 2.3.2.10), no gene assigned.
- Undecaprenyl-diphospho-N-acetylmuramoyl-(N-acetylglucosamine)-L-alanyl-D-glutaminyl-meso-2,6-diaminopimeloyl-D-alanyl-D-alanine + 5 Glycyl-tRNA(Gly) -> 5 H+ + Undecaprenyl-diphospho-N-acetylmuramoyl-(N-acetylglucosamine)-L- alanyl-D-glutaminyl-meso-2,6-diaminopimeloyl-(glycyl)5-D-alanyl-D- alanine + 5 tRNA(Gly) in the cytosol. L-Alanyl-tRNA:UDP-N-acetylmuramoyl-L-alanyl-D-glutamyl-L-lysyl-D- (EC 2.3.2.10), no gene assigned.